AGORA2 Bacteroides cellulosilyticus ERR2221108: Chondroitin sulfate degradation
Organism: Bacteroides cellulosilyticus ERR2221108
7 reactions.

1. Chondroitin sulfate lyase ABC, CS_A, periplasmatic
   chondroitin sulfate A (GalNAc4S-GlcA) proteoglycan + 2 H2O → 2 Dimer GalNAc4S-GlcA + Not degradable product CSABCPASE_A/B, Gal4S-Gal-Xyl-L-Ser-protein  (periplasm)

2. chondro-4-sulfatase, periplasmatic
   Dimer GalNAc4S-GlcA + H2O → Dimer GalNAc-GlcA + H+ + sulfate  (periplasm)

3. beta-glucuronidase/ chondroitinase, periplasmatic
   Dimer GalNAc-GlcA + H2O → N-acetyl-D-galactosamine + D-glucuronate  (periplasm)

4. Chondroitin sulfate lyase ABC, CS_B, periplasmatic
   chondroitin sulfate B / dermatan sulfate (IdoA2S-GalNAc4S) proteoglycan + 2 H2O → Dimer GalNAc4S-GlcA + Not degradable product CSABCPASE_A/B, Gal4S-Gal-Xyl-L-Ser-protein + Dimer GalNAc4S-IdoA2S  (periplasm)

5. chondro-4-sulfatase, periplasmatic
   Dimer GalNAc4S-IdoA2S + H2O → Dimer GalNAc-IdoA2S + H+ + sulfate  (periplasm)

6. Chondroitin sulfate lyase ABC, CS_C, periplasmatic
   chondroitin sulfate C (GalNAc6S-GlcA) proteoglycan + 2 H2O → 2 Dimer GalNAc6S-GlcA + Not degradable product CSABCPASE_C, Gal6S-Gal-Xyl-L-Ser-protein  (periplasm)

7. chondro-6-sulfatase, periplasmatic
   Dimer GalNAc6S-GlcA + H2O → Dimer GalNAc-GlcA + H+ + sulfate  (periplasm)